Target: A0A8I6ABD4
Organism: Rattus norvegicus (translated from human by orthology)
Evidence: text mining, prediction, high-throughput screens or automatic expansion of pathway diagrams; not curated as such by hand
Identifier: A0A8I6ABD4

Text-mined or predicted regulation:
Transcription factors without a cited paper, each regulates transcription of A0A8I6ABD4: A0A8I5ZMQ8, Egr1, Ets1, Hnf4a [PAZAR, DoRothEA confidence D]; Jund, Smarcc1, Tfap2a, Tfap2c [ENCODE-distal]